Pathway: Glycolysis / Gluconeogenesis - Amyelois transitella (navel orangeworm)
KEGG pathway atra00010
Organism: Amyelois transitella (navel orangeworm) (Eukaryotes > Animals > Insects > Lepidoptera)
The steps and any description are KEGG's general ones. This genome's genes are matched to them by orthology.
Only part of this genome's gene assignments is listed here.
Class: Metabolism > Carbohydrate metabolism

[Gluconeogenesis, oxaloacetate => fructose-6P (module M00003, complete in this genome)]
(1) Oxaloacetate => Phosphoenolpyruvate. GTP + Oxaloacetate <=> GDP + Phosphoenolpyruvate + CO2 (R00431, EC 4.1.1.32). Catalysed by phosphoenolpyruvate carboxykinase (GTP): 106135907. Alternatively: ITP + Oxaloacetate <=> IDP + Phosphoenolpyruvate + CO2 (R00726, EC 4.1.1.32). Catalysed by phosphoenolpyruvate carboxykinase (GTP): 106135907.
(2) Phosphoenolpyruvate <=> 2-Phospho-D-glycerate. 2-Phospho-D-glycerate <=> Phosphoenolpyruvate + H2O (R00658, EC 4.2.1.11). Catalysed by enolase 1/2/3: 106130493.
(3) 2-Phospho-D-glycerate <=> 3-Phospho-D-glycerate (R01518, EC 5.4.2.11). Catalysed by 2,3-bisphosphoglycerate-dependent phosphoglycerate mutase: Pglym (132903190).
(4) 3-Phospho-D-glycerate <=> 3-Phospho-D-glyceroyl phosphate. ATP + 3-Phospho-D-glycerate <=> ADP + 3-Phospho-D-glyceroyl phosphate (R01512, EC 2.7.2.3). Catalysed by phosphoglycerate kinase: Pgk (106129435).
(5) 3-Phospho-D-glyceroyl phosphate <=> D-Glyceraldehyde 3-phosphate. D-Glyceraldehyde 3-phosphate + Orthophosphate + NAD+ <=> 3-Phospho-D-glyceroyl phosphate + NADH + H+ (R01061, EC 1.2.1.12). Catalysed by glyceraldehyde 3-phosphate dehydrogenase (phosphorylating): 106143432.
(6) D-Glyceraldehyde 3-phosphate <=> Glycerone phosphate (R01015, EC 5.3.1.1). Catalysed by triosephosphate isomerase (TIM): Tpi (106133890).
(7) Glycerone phosphate + D-Glyceraldehyde 3-phosphate <=> D-Fructose 1,6-bisphosphate. D-Fructose 1,6-bisphosphate <=> Glycerone phosphate + D-Glyceraldehyde 3-phosphate (R01068, EC 4.1.2.13). Catalysed by fructose-bisphosphate aldolase, class I: 106129874.
(8) D-Fructose 1,6-bisphosphate => D-Fructose 6-phosphate. D-Fructose 1,6-bisphosphate + H2O <=> D-Fructose 6-phosphate + Orthophosphate (R00762, EC 3.1.3.11). Catalysed by fructose-1,6-bisphosphatase I: fbp (106129081).

[Glycolysis (Embden-Meyerhof pathway), glucose => pyruvate (module M00001, complete in this genome)]
(1) alpha-D-Glucose => alpha-D-Glucose 6-phosphate. alpha-D-Glucose + ADP <=> alpha-D-Glucose 6-phosphate + AMP (R09085, EC 2.7.1.147). Catalysed by ADP-dependent glucokinase: 106139697.
(2) alpha-D-Glucose 6-phosphate <=> D-Fructose 6-phosphate (R13199, EC 5.3.1.9). Catalysed by glucose-6-phosphate isomerase: Pgi (106135836).
(3) D-Fructose 6-phosphate => D-Fructose 1,6-bisphosphate. ATP + D-Fructose 6-phosphate <=> ADP + D-Fructose 1,6-bisphosphate (R00756, EC 2.7.1.11). Catalysed by 6-phosphofructokinase 1: Pfk (106135480).
(4) D-Fructose 1,6-bisphosphate <=> Glycerone phosphate + D-Glyceraldehyde 3-phosphate. Reaction R01068 (106129874), as in step 7 of module M00003.
(5) Glycerone phosphate <=> D-Glyceraldehyde 3-phosphate. Reaction R01015 (Tpi), as in step 6 of module M00003.
(6) D-Glyceraldehyde 3-phosphate <=> 3-Phospho-D-glyceroyl phosphate. Reaction R01061 (106143432), as in step 5 of module M00003.
(7) 3-Phospho-D-glyceroyl phosphate <=> 3-Phospho-D-glycerate. Reaction R01512 (Pgk), as in step 4 of module M00003.
(8) 3-Phospho-D-glycerate <=> 2-Phospho-D-glycerate. Reaction R01518 (Pglym), as in step 3 of module M00003.
(9) 2-Phospho-D-glycerate <=> Phosphoenolpyruvate. Reaction R00658 (106130493), as in step 2 of module M00003.
(10) Phosphoenolpyruvate => Pyruvate. Reaction R00200.

[Pyruvate oxidation, pyruvate => acetyl-CoA (module M00307, complete in this genome)]
(1) Pyruvate + Thiamin diphosphate => 2-(alpha-Hydroxyethyl)thiamine diphosphate. Pyruvate + Thiamin diphosphate <=> 2-(alpha-Hydroxyethyl)thiamine diphosphate + CO2 (R00014, EC 1.2.4.1). Catalysed by pyruvate dehydrogenase E1 component subunit alpha: L(b002) (106135595); pyruvate dehydrogenase E1 component subunit beta: Pdhb (106138788).
(2) 2-(alpha-Hydroxyethyl)thiamine diphosphate + Enzyme N6-(lipoyl)lysine <=> [Dihydrolipoyllysine-residue acetyltransferase] S-acetyldihydrolipoyllysine + Thiamin diphosphate (R03270, EC 1.2.4.1). Catalysed by pyruvate dehydrogenase E1 component subunit alpha: L(b002); pyruvate dehydrogenase E1 component subunit beta: Pdhb.
(3) [Dihydrolipoyllysine-residue acetyltransferase] S-acetyldihydrolipoyllysine <=> Acetyl-CoA + Enzyme N6-(dihydrolipoyl)lysine. Acetyl-CoA + Enzyme N6-(dihydrolipoyl)lysine <=> CoA + [Dihydrolipoyllysine-residue acetyltransferase] S-acetyldihydrolipoyllysine (R02569, EC 2.3.1.12). Catalysed by pyruvate dehydrogenase E2 component (dihydrolipoyllysine-residue acetyltransferase): muc (106134351).
  Alternative to steps 1-3: Pyruvate => Acetyl-CoA. Pyruvate + CoA + NAD+ <=> Acetyl-CoA + CO2 + NADH + H+ (R00209, EC 1.2.1.104). Catalysed by pyruvate dehydrogenase E1 component subunit alpha: L(b002); pyruvate dehydrogenase E1 component subunit beta: Pdhb; dihydrolipoyl dehydrogenase: DLDH (106133271); pyruvate dehydrogenase E2 component (dihydrolipoyllysine-residue acetyltransferase): muc.
(4) Enzyme N6-(dihydrolipoyl)lysine <=> Enzyme N6-(lipoyl)lysine. Enzyme N6-(dihydrolipoyl)lysine + NAD+ <=> Enzyme N6-(lipoyl)lysine + NADH + H+ (R07618, EC 1.8.1.4). Catalysed by dihydrolipoyl dehydrogenase: DLDH.

[Further reactions]
  beta-D-Glucose <=> beta-D-Glucose 6-phosphate. beta-D-Glucose + ADP <=> beta-D-Glucose 6-phosphate + AMP (R09086, EC 2.7.1.147). Catalysed by ADP-dependent glucokinase: 106139697.
  alpha-D-Glucose 6-phosphate => alpha-D-Glucose. alpha-D-Glucose 6-phosphate + H2O <=> alpha-D-Glucose + Orthophosphate (R01788, EC 3.1.3.9). Catalysed by glucose-6-phosphatase: G6P (106135623).
  alpha-D-Glucose 6-phosphate <=> beta-D-Glucose 6-phosphate (R02739, EC 5.1.3.15, 5.3.1.9). Catalysed by glucose-6-phosphate 1-epimerase: 106129832; glucose-6-phosphate isomerase: Pgi.
  alpha-D-Glucose 6-phosphate <=> beta-D-Fructose 6-phosphate (R02740, EC 5.3.1.9). Catalysed by glucose-6-phosphate isomerase: Pgi.
  2,3-Bisphospho-D-glycerate => 2-Phospho-D-glycerate. 2,3-Bisphospho-D-glycerate + H2O <=> 2-Phospho-D-glycerate + Orthophosphate (R09532, EC 3.1.3.80). Catalysed by multiple inositol-polyphosphate phosphatase / 2,3-bisphosphoglycerate 3-phosphatase: 106131803, 106138031.
  Acetate => Acetyl-CoA. ATP + Acetate + CoA <=> AMP + Diphosphate + Acetyl-CoA (R00235, EC 6.2.1.1). Catalysed by acetyl-CoA synthetase: AcCoAS (106133998).
  Acetaldehyde <=> Acetate. Acetaldehyde + NAD+ + H2O <=> Acetate + NADH + H+ (R00710, EC 1.2.1.3). Catalysed by aldehyde dehydrogenase family 7 member A1: Aldh7A1 (106138956).
  (S)-Lactate <=> Pyruvate. (S)-Lactate + NAD+ <=> Pyruvate + NADH + H+ (R00703, EC 1.1.1.27). Catalysed by L-lactate dehydrogenase: Ldh (106133877).
  Ethanol <=> Acetaldehyde. Ethanol + NADP+ <=> Acetaldehyde + NADPH + H+ (R00746, EC 1.1.1.2). Catalysed by alcohol dehydrogenase (NADP+): 106136217.
  Ethanol <=> Acetaldehyde. Ethanol + NAD+ <=> Acetaldehyde + NADH + H+ (R00754, EC 1.1.1.1). Catalysed by S-(hydroxymethyl)glutathione dehydrogenase / alcohol dehydrogenase: Fdh (106140002).
  D-Glucose 1-phosphate <=> alpha-D-Glucose 6-phosphate (R00959, EC 5.4.2.2). Catalysed by phosphoglucomutase: Pgm1 (106134629); phosphoglucomutase / phosphopentomutase: Pgm2a (106139725).

[Modules complete in this genome]
  Glycolysis, core module involving three-carbon compounds (M00002)
  Gluconeogenesis, oxaloacetate => fructose-6P (M00003)
  Glycolysis (Embden-Meyerhof pathway), glucose => pyruvate (M00001)
  Pyruvate oxidation, pyruvate => acetyl-CoA (M00307)
